DTTP biosynthesis in Desulfuromonas acetoxidans DSM 684

Class: Pyrimidine metabolism. Proteins placed by automatic annotation (unreviewed entries).

Member: thymidylate synthase (FAD) (EC 2.1.1.148). Genes: thyX (Dace_2664, Q1K270)
  dUMP + (6R)-5,10-methylene-5,6,7,8-tetrahydrofolate + NADPH + H(+) = dTMP + (6S)-5,6,7,8-tetrahydrofolate + NADP(+) [RHEA:29043]
